L-histidine biosynthesis in Actinoallomurus bryophytorum

Class: Amino-acid biosynthesis. Proteins placed by automatic annotation (unreviewed entries).

Sub-pathway: L-histidine from 5-phospho-alpha-D-ribose 1-diphosphate
Step 1 of 9: ATP phosphoribosyltransferase (EC 2.4.2.17). Genes: hisG (FB559_0101, A0A543CC15)
  1-(5-phospho-beta-D-ribosyl)-ATP + diphosphate = 5-phospho-alpha-D-ribose 1-diphosphate + ATP [RHEA:18473]
Step 3 of 9: phosphoribosyl-AMP cyclohydrolase (EC 3.5.4.19); phosphoribosyl-ATP diphosphatase (EC 3.6.1.31). Genes: hisI (FB559_8370, A0A543C1U3)
  1-(5-phospho-beta-D-ribosyl)-5'-AMP + H2O = 1-(5-phospho-beta-D-ribosyl)-5-[(5-phospho-beta-D-ribosylamino)methylideneamino]imidazole-4-carboxamide [RHEA:20049]
  1-(5-phospho-beta-D-ribosyl)-ATP + H2O = 1-(5-phospho-beta-D-ribosyl)-5'-AMP + diphosphate + H(+) [RHEA:22828]
Step 4 of 9: 1-(5-phosphoribosyl)-5-[(5-phosphoribosylamino)methylideneamino]imidazole-4-carboxamide isomerase (EC 5.3.1.16). Genes: hisA (FB559_8385, A0A543C1W1)
  1-(5-phospho-beta-D-ribosyl)-5-[(5-phospho-beta-D-ribosylamino)methylideneamino]imidazole-4-carboxamide = 5-[(5-phospho-1-deoxy-D-ribulos-1-ylimino)methylamino]-1-(5-phospho-beta-D-ribosyl)imidazole-4-carboxamide [RHEA:15469]
Step 5 of 9: imidazole glycerol-phosphate synthase (EC 4.3.2.10). Genes: hisF (FB559_8384, A0A543C1V6)
  5-[(5-phospho-1-deoxy-D-ribulos-1-ylimino)methylamino]-1-(5-phospho-beta-D-ribosyl)imidazole-4-carboxamide + L-glutamine = D-erythro-1-(imidazol-4-yl)glycerol 3-phosphate + 5-amino-1-(5-phospho-beta-D-ribosyl)imidazole-4-carboxamide + L-glutamate + H(+) [RHEA:24793]
Step 5 of 9: imidazole glycerol-phosphate synthase (EC 4.3.2.10); glutaminase (EC 3.5.1.2). Genes: hisH (FB559_8387, A0A543C1W3)
  5-[(5-phospho-1-deoxy-D-ribulos-1-ylimino)methylamino]-1-(5-phospho-beta-D-ribosyl)imidazole-4-carboxamide + L-glutamine = D-erythro-1-(imidazol-4-yl)glycerol 3-phosphate + 5-amino-1-(5-phospho-beta-D-ribosyl)imidazole-4-carboxamide + L-glutamate + H(+) [RHEA:24793]
  L-glutamine + H2O = L-glutamate + NH4(+) [RHEA:15889]
Step 6 of 9: imidazoleglycerol-phosphate dehydratase (EC 4.2.1.19). Genes: hisB (FB559_8388, A0A543C1V5)
  D-erythro-1-(imidazol-4-yl)glycerol 3-phosphate = 3-(imidazol-4-yl)-2-oxopropyl phosphate + H2O [RHEA:11040]
Step 7 of 9: histidinol-phosphate transaminase (EC 2.6.1.9). Genes: hisC (FB559_8389, A0A543C1Z2)
  L-histidinol phosphate + 2-oxoglutarate = 3-(imidazol-4-yl)-2-oxopropyl phosphate + L-glutamate [RHEA:23744]
Step 9 of 9: histidinol dehydrogenase (EC 1.1.1.23). Genes: hisD (FB559_8390, A0A543C1W9)
  L-histidinol + 2 NAD(+) + H2O = L-histidine + 2 NADH + 3 H(+) [RHEA:20641]
